Organism: Cryobacterium cheniae. Proteins placed by automatic annotation (unreviewed entries).

Member: D-alanine--D-alanine ligase (EC 6.3.2.4). Genes: ddl (E3T23_11710, A0A4R8XK78), ddl (E3T23_05780, A0A4R8XT13), ddl (E3T23_02125, A0A4R8XV24)
  2 D-alanine + ATP = D-alanyl-D-alanine + ADP + phosphate + H(+) [RHEA:11224]
Member: UDP-N-acetylmuramate dehydrogenase (EC 1.3.1.98). Genes: murB (E3T23_13215, A0A4R8XL60)
  UDP-N-acetyl-alpha-D-muramate + NADP(+) = UDP-N-acetyl-3-O-(1-carboxyvinyl)-alpha-D-glucosamine + NADPH + H(+) [RHEA:12248]
Member: glutamate racemase (EC 5.1.1.3). Genes: murI (E3T23_06755, A0A4R8XQ73)
  L-glutamate = D-glutamate [RHEA:12813]
Member: UDP-N-acetylmuramoyl-L-alanine--D-glutamate ligase (EC 6.3.2.9). Genes: murD (E3T23_10720, A0A4R8XPL2)
  UDP-N-acetyl-alpha-D-muramoyl-L-alanine + D-glutamate + ATP = UDP-N-acetyl-alpha-D-muramoyl-L-alanyl-D-glutamate + ADP + phosphate + H(+) [RHEA:16429]
Member: UDP-N-acetylglucosamine 1-carboxyvinyltransferase (EC 2.5.1.7). Genes: murA (E3T23_05795, A0A4R8XT37)
  phosphoenolpyruvate + UDP-N-acetyl-alpha-D-glucosamine = UDP-N-acetyl-3-O-(1-carboxyvinyl)-alpha-D-glucosamine + phosphate [RHEA:18681]
Member: UDP-N-acetylmuramate--L-alanine ligase (EC 6.3.2.8). Genes: murC (E3T23_10705, A0A4R8XNN4)
  UDP-N-acetyl-alpha-D-muramate + L-alanine + ATP = UDP-N-acetyl-alpha-D-muramoyl-L-alanine + ADP + phosphate + H(+) [RHEA:23372]
Member: UDP-N-acetylmuramoyl-tripeptide--D-alanyl-D-alanine ligase (EC 6.3.2.10). Genes: murF (E3T23_10730, A0A4R8XP44)
  D-alanyl-D-alanine + UDP-N-acetyl-alpha-D-muramoyl-L-alanyl-gamma-D-glutamyl-meso-2,6-diaminopimelate + ATP = UDP-N-acetyl-alpha-D-muramoyl-L-alanyl-gamma-D-glutamyl-meso-2,6-diaminopimeloyl-D-alanyl-D-alanine + ADP + phosphate + H(+) [RHEA:28374]
Member: phospho-N-acetylmuramoyl-pentapeptide-transferase (EC 2.7.8.13). Genes: mraY (E3T23_10725, A0A4R8XMU1)
  UDP-N-acetyl-alpha-D-muramoyl-L-alanyl-gamma-D-glutamyl-meso-2,6-diaminopimeloyl-D-alanyl-D-alanine + di-trans,octa-cis-undecaprenyl phosphate = di-trans,octa-cis-undecaprenyl diphospho-N-acetyl-alpha-D-muramoyl-L-alanyl-D-glutamyl-meso-2,6-diaminopimeloyl-D-alanyl-D-alanine + UMP [RHEA:28386]
Member: undecaprenyldiphospho-muramoylpentapeptide beta-N-acetylglucosaminyltransferase (EC 2.4.1.227). Genes: murG (E3T23_10710, A0A4R8XRQ1)
  di-trans,octa-cis-undecaprenyl diphospho-N-acetyl-alpha-D-muramoyl-L-alanyl-D-glutamyl-meso-2,6-diaminopimeloyl-D-alanyl-D-alanine + UDP-N-acetyl-alpha-D-glucosamine = di-trans,octa-cis-undecaprenyl diphospho-[N-acetyl-alpha-D-glucosaminyl-(1->4)]-N-acetyl-alpha-D-muramoyl-L-alanyl-D-glutamyl-meso-2,6-diaminopimeloyl-D-alanyl-D-alanine + UDP + H(+) [RHEA:31227]
Member: lipid II isoglutaminyl synthase (glutamine-hydrolyzing) (EC 6.3.5.13); glutaminase (EC 3.5.1.2). Genes: gatD (E3T23_09880, A0A4R8XNP8)
  beta-D-GlcNAc-(1->4)-Mur2Ac(oyl-L-Ala-gamma-D-Glu-L-Lys-D-Ala-D-Ala)-di-trans,octa-cis-undecaprenyl diphosphate + L-glutamine + ATP + H2O = beta-D-GlcNAc-(1->4)-Mur2Ac(oyl-L-Ala-D-isoglutaminyl-L-Lys-D-Ala-D-Ala)-di-trans,octa-cis-undecaprenyl diphosphate + L-glutamate + ADP + phosphate + H(+) [RHEA:57928]
  L-glutamine + H2O = L-glutamate + NH4(+) [RHEA:15889]
Other members. Genes: murE (E3T23_10735, A0A4R8XM17)

Pathway: peptidoglycan biosynthesis (cell wall biogenesis) in Cryobacterium cheniae.
